Purine synthesis in Lachnospiraceae nov ERR1022277
Subsystem of AGORA2 Lachnospiraceae nov ERR1022277, a genome-scale metabolic model of Lachnospiraceae nov ERR1022277, version 2.01. It holds 11 reactions and 10 genes.
Reactions are grouped by the subsystem they have in other AGORA2 strains.

1. adenylsuccinate lyase (ADSL1r), EC 4.3.2.2
   N6-(1,2-Dicarboxyethyl)-AMP <-> AMP + Fumarate  (cytoplasm)
   Genes: ERR1022277.contigs.RAST.CDS.1014

2. adenylosuccinate lyase (ADSL2r), EC 4.3.2.2
   (S)-2-[5-Amino-1-(5-phospho-D-ribosyl)imidazole-4-carboxamido]succinate <-> 5-Amino-1-(5-Phospho-D-ribosyl)imidazole-4-carboxamide + Fumarate  (cytoplasm)
   Genes: ERR1022277.contigs.RAST.CDS.1014

3. Phosphoribosylaminoimidazolecarboxamide Formyltransferase (AICART), EC 2.1.2.3
   10-Formyltetrahydrofolate + 5-Amino-1-(5-Phospho-D-ribosyl)imidazole-4-carboxamide <-> 5-Formamido-1-(5-phospho-D-ribosyl)imidazole-4-carboxamide + 5,6,7,8-Tetrahydrofolate  (cytoplasm)
   Genes: ERR1022277.contigs.RAST.CDS.2462 and ERR1022277.contigs.RAST.CDS.2462

4. IMP Cyclohydrolase (IMPC), EC 2.1.2.3, 3.5.4.10
   Water + IMP <-> 5-Formamido-1-(5-phospho-D-ribosyl)imidazole-4-carboxamide  (cytoplasm)
   Genes: ERR1022277.contigs.RAST.CDS.2462 and ERR1022277.contigs.RAST.CDS.2462

5. Glutamine Phosphoribosyldiphosphate Amidotransferase (GLUPRT), EC 2.4.2.14
   L-glutamine + Water + 5-Phospho-alpha-D-ribose 1-diphosphate -> L-glutamate + Diphosphate + 5-Phospho-beta-D-ribosylamine  (cytoplasm)
   Genes: ERR1022277.contigs.RAST.CDS.1015 or ERR1022277.contigs.RAST.CDS.1013

6. phosphoribosylglycinamide synthetase (PRAGS), EC 6.3.4.13
   ATP + Glycine + 5-Phospho-beta-D-ribosylamine -> ADP + N1-(5-Phospho-D-ribosyl)glycinamide + proton + hydrogenphosphate  (cytoplasm)
   Genes: ERR1022277.contigs.RAST.CDS.244

7. phosphoribosylglycinamide formyltransferase, irreversible (GARFTi), EC 2.1.2.2
   10-Formyltetrahydrofolate + N1-(5-Phospho-D-ribosyl)glycinamide -> N2-Formyl-N1-(5-phospho-D-ribosyl)glycinamide + proton + 5,6,7,8-Tetrahydrofolate  (cytoplasm)
   Genes: ERR1022277.contigs.RAST.CDS.243

8. Phosphoribosylformylglycinamidine Synthase (PRFGS), EC 6.3.5.3
   ATP + N2-Formyl-N1-(5-phospho-D-ribosyl)glycinamide + L-glutamine + Water -> ADP + 2-(Formamido)-N1-(5-phospho-D-ribosyl)acetamidine + L-glutamate + proton + hydrogenphosphate  (cytoplasm)
   Genes: unknown gene and ERR1022277.contigs.RAST.CDS.1454 and ERR1022277.contigs.RAST.CDS.1454

9. phosphoribosylaminoimidazole synthase (PRAIS), EC 6.3.3.1
   ATP + 2-(Formamido)-N1-(5-phospho-D-ribosyl)acetamidine -> ADP + 5-amino-1-(5-phospho-D-ribosyl)imidazole + 2 proton + hydrogenphosphate  (cytoplasm)
   Genes: ERR1022277.contigs.RAST.CDS.242

10. Phosphoribosylaminoimidazole carboxylase (AIRC4), EC 4.1.1.21
   5-amino-1-(5-phospho-D-ribosyl)imidazole + ATP + Bicarbonate -> 5-amino-1-(5-phospho-D-ribosyl)imidazole-4-carboxylate + ADP + proton + hydrogenphosphate  (cytoplasm)
   Genes: ERR1022277.contigs.RAST.CDS.241 and unknown gene

11. phosphoribosylaminoimidazolesuccinocarboxamide synthase (PRASCSi), EC 6.3.2.6
   5-amino-1-(5-phospho-D-ribosyl)imidazole-4-carboxylate + L-aspartate + ATP -> (S)-2-[5-Amino-1-(5-phospho-D-ribosyl)imidazole-4-carboxamido]succinate + ADP + proton + hydrogenphosphate  (cytoplasm)
   Genes: ERR1022277.contigs.RAST.CDS.936

Genes: ERR1022277.contigs.RAST.CDS.1014, ERR1022277.contigs.RAST.CDS.2462, ERR1022277.contigs.RAST.CDS.241, ERR1022277.contigs.RAST.CDS.243, ERR1022277.contigs.RAST.CDS.1015, ERR1022277.contigs.RAST.CDS.1013, ERR1022277.contigs.RAST.CDS.244, ERR1022277.contigs.RAST.CDS.242, ERR1022277.contigs.RAST.CDS.936, ERR1022277.contigs.RAST.CDS.1454